A KEGG organism pathway
Organism: Phyllopteryx taeniolatus (common seadragon) (Eukaryotes > Animals > Fishes > other Teleostei)
The steps and any description are KEGG's general ones. This genome's genes are matched to them by orthology.

Genes
  neu1 (133470627): sialidase-1 [K01186; EC 3.2.1.18]
  man2c1 (133478436): alpha-mannosidase 2C1 [K01191; EC 3.2.1.24]
  manba (133488063): beta-mannosidase [K01192; EC 3.2.1.25]
  gba1 (133479438): lysosomal acid glucosylceramidase isoform X1 [K01201; EC 3.2.1.45]
  133470889: tissue alpha-L-fucosidase-like [K01206; EC 3.2.1.51]
  fuca2 (133488335): LOW QUALITY PROTEIN: plasma alpha-L-fucosidase [K01206; EC 3.2.1.51]
  engase (133466599): cytosolic endo-beta-N-acetylglucosaminidase isoform X1 [K01227; EC 3.2.1.96]
  aga (133484835): N(4)-(beta-N-acetylglucosaminyl)-L-asparaginase [K01444; EC 3.5.1.26]
  glb1 (133477225): beta-galactosidase isoform X1 [K12309; EC 3.2.1.23]
  man2b1 (133476802): lysosomal alpha-mannosidase isoform X1 [K12311; EC 3.2.1.24]
  man2b2 (133472339): epididymis-specific alpha-mannosidase isoform X1 [K12312; EC 3.2.1.24]
  133467424: sialidase-3-like [K12357; EC 3.2.1.18]
  neu4 (133482558): sialidase-4 isoform X1 [K12357; EC 3.2.1.18]
  hexb (133490277): beta-hexosaminidase subunit beta isoform X1 [K12373; EC 3.2.1.52]
  hexd (133469164): hexosaminidase D [K14459; EC 3.2.1.52]
  gba2 (133472905): non-lysosomal glucosylceramidase isoform X1 [K17108; EC 3.2.1.45]

Name of this pathway: Other glycan degradation - Phyllopteryx taeniolatus (common seadragon)
KEGG pathway ptao00511
Class: Metabolism > Glycan biosynthesis and metabolism
